Target: A6J4P8
Organism: Rattus norvegicus (translated from human by orthology)
Identifier: A6J4P8

Regulation collected from pathway and interaction resources:
A6JTC6 activates A6J4P8 [HINT, HPRD, SIGNOR, SPIKE; PMID 33961781, 9452425]
Atr acts on A6J4P8 [SPIKE; PMID 17478428]
E2f4 regulates transcription of A6J4P8 [HOCOMOCO, HTRIdb, PAZAR, DoRothEA confidence C; PMID 17531812]
Binding partners, no direction known: A0A1W2Q6B2 [HINT, IntAct; PMID 27820671, 33961781]; A0A8I6G409 [HINT, HuRI; PMID 33961781]